EMBL GEMs Kushneria avicenniae DSM 23439: Purine and Pyrimidine Biosynthesis
Organism: Kushneria avicenniae DSM 23439
22 reactions and 20 genes.
The model file names no subsystems; reactions are grouped by the subsystem or pathway that their identifiers have in BiGG, VMH, KEGG or MetaCyc, so a group may be only a fragment of its pathway.

1. Adenylosuccinate synthase (ADSS), EC 6.3.4.4
   L-Aspartate + GTP + IMP -> N6-(1,2-Dicarboxyethyl)-AMP + GDP + 2 H+ + Phosphate  (cytosol)
   Genes: WP_090131737.1

2. Adenylsuccinate lyase (ADSL1r), EC 4.3.2.2
   N6-(1,2-Dicarboxyethyl)-AMP <-> AMP + Fumarate  (cytosol)
   Genes: WP_090131770.1

3. Adenylosuccinate lyase (ADSL2r), EC 4.3.2.2
   (S)-2-[5-Amino-1-(5-phospho-D-ribosyl)imidazole-4-carboxamido]succinate <-> 5-Amino-1-(5-Phospho-D-ribosyl)imidazole-4-carboxamide + Fumarate  (cytosol)
   Genes: WP_090131770.1

4. Phosphoribosylaminoimidazolecarboxamide formyltransferase (AICART), EC 2.1.2.3
   10-Formyltetrahydrofolate + 5-Amino-1-(5-Phospho-D-ribosyl)imidazole-4-carboxamide <-> 5-Formamido-1-(5-phospho-D-ribosyl)imidazole-4-carboxamide + 5,6,7,8-Tetrahydrofolate  (cytosol)
   Genes: WP_090130233.1

5. IMP cyclohydrolase (IMPC), EC 3.5.4.10
   H2O + IMP <-> 5-Formamido-1-(5-phospho-D-ribosyl)imidazole-4-carboxamide  (cytosol)
   Genes: WP_090130233.1

6. Phosphoribosylglycinamide formyltransferase (GARFT), EC 2.1.2.2
   10-Formyltetrahydrofolate + N1-(5-Phospho-D-ribosyl)glycinamide <-> N2-Formyl-N1-(5-phospho-D-ribosyl)glycinamide + H+ + 5,6,7,8-Tetrahydrofolate  (cytosol)
   Genes: WP_090135157.1

7. Phosphoribosylformylglycinamidine synthase (PRFGS), EC 6.3.5.3
   ATP + N2-Formyl-N1-(5-phospho-D-ribosyl)glycinamide + L-Glutamine + H2O -> ADP + 2-(Formamido)-N1-(5-phospho-D-ribosyl)acetamidine + L-Glutamate + H+ + Phosphate  (cytosol)
   Genes: WP_090133591.1

8. Phosphoribosylaminoimidazole synthase (PRAIS), EC 6.3.3.1
   ATP + 2-(Formamido)-N1-(5-phospho-D-ribosyl)acetamidine -> ADP + 5-amino-1-(5-phospho-D-ribosyl)imidazole + 2 H+ + Phosphate  (cytosol)
   Genes: WP_090135155.1

9. Aspartate carbamoyltransferase (ASPCT), EC 2.1.3.2
   L-Aspartate + Carbamoyl phosphate -> N-Carbamoyl-L-aspartate + H+ + Phosphate  (cytosol)
   Genes: WP_090132378.1

10. Dihydroorotase (DHORTS), EC 3.5.2.3
   (S)-Dihydroorotate + H2O <-> N-Carbamoyl-L-aspartate + H+  (cytosol)
   Genes: WP_090129857.1

11. CTP synthase (glutamine) (CTPS2), EC 6.3.4.2
   ATP + L-Glutamine + H2O + UTP -> ADP + CTP + L-Glutamate + 2 H+ + Phosphate  (cytosol)
   Genes: WP_090133785.1

12. Dihydoorotic acid dehydrogenase (quinone8) (DHORD2)
   (S)-Dihydroorotate + Ubiquinone-8 -> Orotate + Ubiquinol-8  (cytosol)
   Genes: WP_090131809.1

13. Orotate phosphoribosyltransferase (ORPT), EC 2.4.2.10
   Orotidine 5'-phosphate + Diphosphate <-> Orotate + 5-Phospho-alpha-D-ribose 1-diphosphate  (cytosol)
   Genes: WP_090132757.1

14. Glutamine phosphoribosyldiphosphate amidotransferase (GLUPRT), EC 2.4.2.14
   L-Glutamine + H2O + 5-Phospho-alpha-D-ribose 1-diphosphate -> L-Glutamate + Diphosphate + 5-Phospho-beta-D-ribosylamine  (cytosol)
   Genes: WP_090130379.1

15. Phosphoribosylglycinamide synthase (PRAGSr), EC 6.3.4.13
   ATP + Glycine + 5-Phospho-beta-D-ribosylamine <-> ADP + N1-(5-Phospho-D-ribosyl)glycinamide + H+ + Phosphate  (cytosol)
   Genes: WP_090134203.1

16. Dihydroorotic acid (menaquinone-8) (DHORD5)
   (S)-Dihydroorotate + Menaquinone 8 -> Menaquinol 8 + Orotate  (cytosol)
   Genes: WP_090131809.1

17. Dihydoorotic acid dehydrogenase  irreversible (DHORDi), EC 1.3.99.11
   (S)-Dihydroorotate + O2 -> Hydrogen peroxide + Orotate  (cytosol)
   Genes: WP_090131809.1

18. IMP dehydrogenase (IMPD), EC 1.1.1.205
   H2O + IMP + Nicotinamide adenine dinucleotide -> H+ + Nicotinamide adenine dinucleotide - reduced + Xanthosine 5'-phosphate  (cytosol)
   Genes: WP_090133705.1 or WP_090134733.1

19. GMP synthase (GMPS), EC 6.3.5.2
   ATP + Ammonium + Xanthosine 5'-phosphate -> AMP + GMP + 2 H+ + Diphosphate  (cytosol)
   Genes: WP_090134011.1 or WP_090136155.1

20. GMP synthase (GMPS2), EC 6.3.5.2
   ATP + L-Glutamine + H2O + Xanthosine 5'-phosphate -> AMP + L-Glutamate + GMP + 2 H+ + Diphosphate  (cytosol)
   Genes: WP_090133701.1 or WP_090134011.1 or WP_090136155.1

21. Orotidine-5'-phosphate decarboxylase (OMPDC), EC 4.1.1.23
   H+ + Orotidine 5'-phosphate -> CO2 + UMP  (cytosol)
   Genes: WP_090133948.1

22. Phosphoribosylaminoimidazolesuccinocarboxamide synthase (PRASCSi), EC 6.3.2.6
   5-amino-1-(5-phospho-D-ribosyl)imidazole-4-carboxylate + L-Aspartate + ATP -> (S)-2-[5-Amino-1-(5-phospho-D-ribosyl)imidazole-4-carboxamido]succinate + ADP + H+ + Phosphate  (cytosol)
   Genes: WP_090133562.1